A KEGG organism pathway
Organism: Stenotrophomonas forensis (Prokaryotes > Bacteria > other Gammaproteobacteria > Stenotrophomonas)
The steps and any description are KEGG's general ones. This genome's genes are matched to them by orthology.
Only part of this genome's gene assignments is listed here.

## Reactions
3-Phospho-D-glyceroyl phosphate => D-Glyceraldehyde 3-phosphate. D-Glyceraldehyde 3-phosphate + Orthophosphate + NAD+ <=> 3-Phospho-D-glyceroyl phosphate + NADH + H+ (R01061, EC 1.2.1.12). Catalysed by glyceraldehyde 3-phosphate dehydrogenase (phosphorylating): gap (K5L94_17835).
D-Glyceraldehyde 3-phosphate <=> Glycerone phosphate (R01015, EC 5.3.1.1). Catalysed by triosephosphate isomerase (TIM): tpiA (K5L94_15860).
D-Fructose 6-phosphate + D-Glyceraldehyde 3-phosphate <=> D-Erythrose 4-phosphate + D-Xylulose 5-phosphate (R01067, EC 2.2.1.1). Catalysed by transketolase: tkt (K5L94_17900).
Sedoheptulose 7-phosphate + D-Glyceraldehyde 3-phosphate <=> D-Ribose 5-phosphate + D-Xylulose 5-phosphate (R01641, EC 2.2.1.1). Catalysed by transketolase: tkt.
D-Ribose 5-phosphate <=> D-Ribulose 5-phosphate (R01056, EC 5.3.1.6). Catalysed by ribose 5-phosphate isomerase A: rpiA (K5L94_18165).
D-Xylulose 5-phosphate => D-Ribulose 5-phosphate. D-Ribulose 5-phosphate <=> D-Xylulose 5-phosphate (R01529, EC 5.1.3.1). Catalysed by ribulose-phosphate 3-epimerase: rpe (K5L94_20410).
Phosphoenolpyruvate => Oxaloacetate. Orthophosphate + Oxaloacetate <=> H2O + Phosphoenolpyruvate + CO2 (R00345, EC 4.1.1.31). Catalysed by phosphoenolpyruvate carboxylase: ppc (K5L94_03315).

The pathway described above: Carbon fixation in photosynthetic organisms - Stenotrophomonas forensis
KEGG pathway sfoe00710
Class: Metabolism > Energy metabolism
